Isoprenoid biosynthesis in Moorena producens PAL-8-15-08-1

Genome GCF_001767235.1 (Cyanobacteriota); 13 of 18 orthologous groups present.

- GlpA, Glycerol-3-phosphate dehydrogenase (COG0578; EC 1.1.5.3): BJP34_RS09015 (WP_070392058.1, 589 aa)
  a quinone + sn-glycerol 3-phosphate = dihydroxyacetone phosphate + a quinol
- GpsA, Glycerol-3-phosphate dehydrogenase (COG0240; EC 1.1.1.94): BJP34_RS21355 (WP_070394084.1, 303 aa)
  (1) sn-glycerol 3-phosphate + NAD(+) = dihydroxyacetone phosphate + NADH + H(+). (2) sn-glycerol 3-phosphate + NADP(+) = dihydroxyacetone phosphate + NADPH + H(+)
- DAK1, Dihydroxyacetone kinase (COG2376; EC 2.7.1.29;EC 2.7.1.121): BJP34_RS00205 (WP_070390590.1, 215 aa), BJP34_RS00210 (WP_229424190.1, 358 aa)
  dihydroxyacetone + ATP = dihydroxyacetone phosphate + ADP + H(+); dihydroxyacetone + phosphoenolpyruvate = dihydroxyacetone phosphate + pyruvate
- GldA, Glycerol dehydrogenase (COG0371; EC 1.1.1.6): BJP34_RS15535 (WP_070393121.1, 323 aa), BJP34_RS19010 (WP_070393695.1, 386 aa)
  glycerol + NAD(+) = dihydroxyacetone + NADH + H(+)
- PksG, 3-hydroxy-3-methylglutaryl CoA synthase (COG3425; EC 2.3.3.10): BJP34_RS29100 (WP_070395352.1, 419 aa)
  acetoacetyl-CoA + acetyl-CoA + H2O = (3S)-3-hydroxy-3-methylglutaryl-CoA + CoA + H(+)
- LldD, Isopentenyl-diphosphate delta-isomerase (COG1304; EC 5.3.3.2): BJP34_RS02720 (WP_070391009.1, 387 aa), BJP34_RS11650 (WP_070392493.1, 342 aa), BJP34_RS25755 (WP_070394803.1, 378 aa), BJP34_RS25770 (WP_070394806.1, 65 aa)
  isopentenyl diphosphate = dimethylallyl diphosphate
- Dxr, 1-deoxy-D-xylulose 5-phosphate reductoisomerase (COG0743; EC 1.1.1.267): BJP34_RS06985 (WP_070396529.1, 402 aa)
  2-C-methyl-D-erythritol 4-phosphate + NADP(+) = 1-deoxy-D-xylulose 5-phosphate + NADPH + H(+)
- IspA, Geranylgeranyl pyrophosphate synthase (COG0142; EC 2.5.1.10): BJP34_RS16025 (WP_083305207.1, 485 aa), BJP34_RS21265 (WP_070394068.1, 323 aa), BJP34_RS29745 (WP_070395463.1, 309 aa)
  isopentenyl diphosphate + (2E)-geranyl diphosphate = (2E,6E)-farnesyl diphosphate + diphosphate
- IspD, 2-C-methyl-D-erythritol 4-phosphate cytidylyltransferase (COG1211; EC 2.7.7.60): BJP34_RS16425 (WP_070393266.1, 234 aa)
  2-C-methyl-D-erythritol 4-phosphate + CTP + H(+) = 4-CDP-2-C-methyl-D-erythritol + diphosphate
- IspE, 4-diphosphocytidyl-2-C-methyl-D-erythritol 2-phosphate synthase (COG1947; EC 2.7.1.148): BJP34_RS10455 (WP_070392291.1, 316 aa)
  4-CDP-2-C-methyl-D-erythritol + ATP = 4-CDP-2-C-methyl-D-erythritol 2-phosphate + ADP + H(+)
- IspF, 2-C-methyl-D-erythritol 2,4-cyclodiphosphate synthase (COG0245; EC 4.6.1.12): BJP34_RS09090 (WP_070392072.1, 161 aa)
  4-CDP-2-C-methyl-D-erythritol 2-phosphate = 2-C-methyl-D-erythritol 2,4-cyclic diphosphate + CMP
- IspG, 4-hydroxy-3-methylbut-2-enyl diphosphate synthase IspG/GcpE (COG0821; EC 1.17.7.1;EC 1.17.7.3): BJP34_RS26370 (WP_070394906.1, 405 aa)
  (2E)-4-hydroxy-3-methylbut-2-enyl diphosphate + 2 oxidized [2Fe-2S]-[ferredoxin] + H2O = 2-C-methyl-D-erythritol 2,4-cyclic diphosphate + 2 reduced [2Fe-2S]-[ferredoxin] + H(+); (2E)-4-hydroxy-3-methylbut-2-enyl diphosphate + oxidized [flavodoxin] + H2O + 2 H(+) = 2-C-methyl-D-erythritol 2,4-cyclic diphosphate + reduced [flavodoxin]
- IspH, 4-Hydroxy-3-methylbut-2-enyl diphosphate reductase IspH (COG0761; EC 1.17.7.4): BJP34_RS30845 (WP_070395641.1, 402 aa)
  (1) isopentenyl diphosphate + 2 oxidized [2Fe-2S]-[ferredoxin] + H2O = (2E)-4-hydroxy-3-methylbut-2-enyl diphosphate + 2 reduced [2Fe-2S]-[ferredoxin] + 2 H(+). (2) dimethylallyl diphosphate + 2 oxidized [2Fe-2S]-[ferredoxin] + H2O = (2E)-4-hydroxy-3-methylbut-2-enyl diphosphate + 2 reduced [2Fe-2S]-[ferredoxin] + 2 H(+)
Not found in this genome: HMG1 (COG1257), ERG12 (COG1577), ERG8 (COG3890), MVD1 (COG3407), Idi (COG1443)
